Hydrogen sulfide biosynthesis in Gluconacetobacter johannae

Class: Sulfur metabolism. Proteins placed by automatic annotation (unreviewed entries).

Sub-pathway: sulfite from sulfate
Step 1 of 3: sulfate adenylyltransferase (EC 2.7.7.4); adenylyl-sulfate kinase (EC 2.7.1.25). Genes: cysC (HLH21_11265, A0A7W4J874)
  sulfate + ATP + H(+) = adenosine 5'-phosphosulfate + diphosphate [RHEA:18133]
  adenosine 5'-phosphosulfate + ATP = 3'-phosphoadenylyl sulfate + ADP + H(+) [RHEA:24152]
